CEBPZ: predicted functional interactions
Reactome functional interaction network. Organism: Homo sapiens.

CEBPZ has a predicted functional interaction (classifier score) with DDX21 (0.90), E2F4 (0.94), GNL2 (0.91), NFYB (0.91), NR2C2 (0.91), PDCD11 (0.90), RNF4 (0.92), RRP1B (0.94), ZBTB7B (0.91), ZNF263 (0.91), ZNF746 (0.91).